DEVELOPMENTAL DELAY, IMPAIRED SPEECH, AND BEHAVIORAL ABNORMALITIES, WITH OR WITHOUT SEIZURES
Mus musculus, Rat Genome Database disease ontology annotations

This is a neurodevelopmental disorder characterized by variably impaired skill acquisition apparent from infancy or early childhood. Affected individuals have predominant language delay with mild fine and gross motor deficits. Most patients have mild to moderately impaired intellectual development and behavioral abnormalities, including aggression, hyperactivity, and autism spectrum disorder.

Identifier: DOID:9008567
Synonyms: DEDISB
Parent terms: is a disease of mental health; is a epilepsy; is a Developmental Disabilities; is a speech disorder
Evidence codes: ISO sequence orthology

Genes annotated directly (3):
- Sptbn1 (spectrin beta, non-erythrocytic 1): ISO from ClinVar PMID:25741868
- Il12rb2 (interleukin 12 receptor, beta 2): ISO from ClinVar PMID:25741868
- Arfgef1 (ARF guanine nucleotide exchange factor 1): ISO from OMIM; ISO from ClinVar PMID:17640864
